Pathway: Glycerolipid metabolism - Micrococcus yunnanensis
KEGG pathway myu00561
Organism: Micrococcus yunnanensis (Prokaryotes > Bacteria > Actinomycetota > Micrococcus)
Genes are placed on KEGG's reference pathway by orthology. The organism may not use every step.
Only part of this genome's gene assignments is listed here.
Class: Metabolism > Lipid metabolism

Reactions:
1-Acyl-sn-glycerol 3-phosphate => Phosphatidate. Phosphatidate + CoA <=> 1-Acyl-sn-glycerol 3-phosphate + Acyl-CoA (R02241, EC 2.3.1.51). Catalysed by 1-acyl-sn-glycerol-3-phosphate acyltransferase: M8233_05335, M8233_06610.
sn-Glycerol 3-phosphate => Glycerol. sn-Glycerol 3-phosphate + H2O <=> Glycerol + Orthophosphate (R00841, EC 3.1.3.21). Catalysed by glycerol-1-phosphatase: M8233_06835.
Glycerol => sn-Glycerol 3-phosphate. ATP + Glycerol <=> ADP + sn-Glycerol 3-phosphate (R00847, EC 2.7.1.30). Catalysed by glycerol kinase: glpK (M8233_10970).
D-Glyceraldehyde <=> D-Glycerate. D-Glyceraldehyde + NAD+ + H2O <=> D-Glycerate + NADH + H+ (R01752, EC 1.2.1.3). Catalysed by aldehyde dehydrogenase (NAD+): M8233_00245.
